Nutrient uptake > nitrogen assimilation > ammonium assimilation > glutamine synthetase activities > cytosolic glutamine synthetase (GLN1)
Manihot esculenta, MapMan bin assignment (MapMan store resource 540)

Identifier: 25.1.4.1.1
Parent bin: Nutrient uptake > nitrogen assimilation > ammonium assimilation > glutamine synthetase activities

Genes assigned to this bin (3):
- LOC110599891 (glutamine synthetase nodule isozyme)
- LOC110602694 (glutamine synthetase cytosolic isozyme)
- LOC110614029 (glutamine synthetase nodule isozyme)
